MapMan bin: Amino acid metabolism > biosynthesis > glutamate family > glutamate-derived amino acids > arginine
Species: Aquilegia oxysepala
Database: MapMan bin assignment (PLAZA 5.0)
Identifier: 4.1.1.1.2
Parent bin: Amino acid metabolism > biosynthesis > glutamate family > glutamate-derived amino acids
Child terms with annotated genes: Amino acid metabolism > biosynthesis > glutamate family > glutamate-derived amino acids > arginine > carbamoyl phosphate synthetase heterodimer (3); Amino acid metabolism > biosynthesis > glutamate family > glutamate-derived amino acids > arginine > ornithine carbamoyltransferase (1); Amino acid metabolism > biosynthesis > glutamate family > glutamate-derived amino acids > arginine > argininosuccinate synthetase (2); Amino acid metabolism > biosynthesis > glutamate family > glutamate-derived amino acids > arginine > argininosuccinate lyase (1)

Amino acid metabolism > biosynthesis > glutamate family > glutamate-derived amino acids > arginine > carbamoyl phosphate synthetase heterodimer (3):
Aqoxy5G02121, Aqoxy7G00983, Aqoxy1G00632

Amino acid metabolism > biosynthesis > glutamate family > glutamate-derived amino acids > arginine > ornithine carbamoyltransferase (1):
Aqoxy5G01587

Amino acid metabolism > biosynthesis > glutamate family > glutamate-derived amino acids > arginine > argininosuccinate synthetase (2):
Aqoxy6G02806, Aqoxy7G03930

Amino acid metabolism > biosynthesis > glutamate family > glutamate-derived amino acids > arginine > argininosuccinate lyase (1):
Aqoxy6G00868
